Organism: Triticum turgidum
Source: MapMan bin assignment (PLAZA 5.0)

Genes assigned to this bin (2):
- TRITD4Av1G251320
- TRITD7Av1G011650

MapMan bin: External stimuli response > symbiont > symbiosis signalling pathway > CCaMK-IPD3 kinase complex > component IPD3/CYCLOPS
Identifier: 26.10.1.5.2
Parent bin: External stimuli response > symbiont > symbiosis signalling pathway > CCaMK-IPD3 kinase complex
